# Protein homeostasis > autophagy > phagophore expansion > ATG12-ATG5-ATG16 conjugation system > regulatory factor (ATG5)

Organism: Anthoceros agrestis
Source: MapMan bin assignment (PLAZA 5.0)

Genes assigned to this bin (1):
- AagrBONN_evm.TU.Sc2ySwM_344.1639

Identifier: 19.3.3.3.2
Parent bin: Protein homeostasis > autophagy > phagophore expansion > ATG12-ATG5-ATG16 conjugation system
